Lipoprotein biosynthesis (diacylglyceryl transfer) in Mycolicibacterium alvei

Class: Protein modification. Proteins placed by automatic annotation (unreviewed entries).

Member: phosphatidylglycerol--prolipoprotein diacylglyceryl transferase (EC 2.5.1.145). Genes: lgt (MALV_09190, A0A6N4UQ70)
  L-cysteinyl-[prolipoprotein] + a 1,2-diacyl-sn-glycero-3-phospho-(1'-sn-glycerol) = an S-1,2-diacyl-sn-glyceryl-L-cysteinyl-[prolipoprotein] + sn-glycerol 1-phosphate + H(+) [RHEA:56712]
